Protein export - Streptomyces broussonetiae
KEGG pathway sbro03060
Organism: Streptomyces broussonetiae (Prokaryotes > Bacteria > Actinomycetota > Streptomyces)
Genes are placed on KEGG's reference pathway by orthology. The organism may not use every step.
Only part of this genome's gene assignments is listed here.
Class: Genetic Information Processing > Folding, sorting and degradation

Genes
ffs (GQF42_22115): signal recognition particle 4.5S RNA [K01983]
secA (GQF42_18650): preprotein translocase subunit SecA [K03070; EC 7.4.2.8]
secD (GQF42_10160): protein translocase subunit SecD [K03072]
secE (GQF42_25950): preprotein translocase subunit SecE [K03073]
secF (GQF42_10155): protein translocase subunit SecF [K03074]
secG (GQF42_12570): preprotein translocase subunit SecG [K03075]
secY (GQF42_26175): preprotein translocase subunit SecY [K03076]
lepB (GQF42_18770): signal peptidase I [K03100; EC 3.4.21.89]
lepB (GQF42_30795): signal peptidase I [K03100; EC 3.4.21.89]
lepB (GQF42_30800): signal peptidase I [K03100; EC 3.4.21.89]
lepB (GQF42_30805): signal peptidase I [K03100; EC 3.4.21.89]
lepB (GQF42_30810): signal peptidase I [K03100; EC 3.4.21.89]
GQF42_30750: signal recognition particle protein [K03106; EC 3.6.5.4]
ftsY (GQF42_30720): signal recognition particle-docking protein FtsY [K03110]
GQF42_02725: twin-arginine translocase TatA/TatE family subunit [K03116]
tatA (GQF42_04750): twin-arginine translocase TatA/TatE family subunit [K03116]
tatA (GQF42_10830): twin-arginine translocase TatA/TatE family subunit [K03116]
tatA (GQF42_35765): twin-arginine translocase TatA/TatE family subunit [K03116]
GQF42_00145: preprotein translocase [K03117]
GQF42_00245: preprotein translocase [K03117]
GQF42_28285: Sec-independent protein translocase TatB [K03117]
GQF42_35775: Sec-independent protein translocase TatB [K03117]
GQF42_36560: preprotein translocase [K03117]
tatC (GQF42_10825): twin-arginine translocase subunit TatC [K03118]
tatC (GQF42_35770): twin-arginine translocase subunit TatC [K03118]
yajC (GQF42_10165): preprotein translocase subunit YajC [K03210]
yidC (GQF42_22855): membrane protein insertase YidC [K03217]
